Organism: Chthonomonas calidirosea T49. Proteins placed by automatic annotation (unreviewed entries).

Member: lipid IVA 3-deoxy-D-manno-octulosonic acid transferase (EC 2.4.99.12). Genes: CCALI_01945 (S0EZF5)
  lipid IVA (E. coli) + CMP-3-deoxy-beta-D-manno-octulosonate = alpha-Kdo-(2->6)-lipid IVA (E. coli) + CMP + H(+) [RHEA:28066]

Pathway: LPS core biosynthesis (bacterial outer membrane biogenesis) in Chthonomonas calidirosea T49.
